AGORA2 Enterobacter roggenkampii 35734: Transport, periplasmatic (part 2 of 2)
Organism: Enterobacter roggenkampii 35734
383 reactions.

- ATP [cytosol] + Glycyl-L-glutamate [periplasm] + H2O [cytosol] → ADP [cytosol] + Glycyl-L-glutamate [cytosol] + H+ [cytosol] + phosphate [cytosol]. Glycyl-L-glutamate transport via ABC system, periplasmatic, no gene assigned.
- Glycylleucine [extracellular space] ⇌ Glycylleucine [periplasm]. Glycylleucine diffusion extracellular to periplasm, no gene assigned.
- Glycylleucine [periplasm] + H+ [periplasm] → Glycylleucine [cytosol] + H+ [cytosol]. Transport of Glycylleucine by the Apical Pept1 Amino Acid Transporters, periplasmatic, no gene assigned.
- Glycyl-L-methionine [extracellular space] ⇌ Glycyl-L-methionine [periplasm]. Glycyl-L-methionine diffusion extracellular to periplasm, no gene assigned.
- ATP [cytosol] + Glycyl-L-methionine [periplasm] + H2O [cytosol] → ADP [cytosol] + Glycyl-L-methionine [cytosol] + H+ [cytosol] + phosphate [cytosol]. Glycyl-L-methionine transport via ABC system, periplasmatic, no gene assigned.
- Glycylphenylalanine [extracellular space] ⇌ Glycylphenylalanine [periplasm]. Glycylphenylalanine diffusion extracellular to periplasm, no gene assigned.
- ATP [cytosol] + Glycylphenylalanine [periplasm] + H2O [cytosol] → ADP [cytosol] + Glycylphenylalanine [cytosol] + H+ [cytosol] + phosphate [cytosol]. Glycyl-L-phenylalanine transport via ABC system, periplasmatic, no gene assigned.
- Glycylproline [extracellular space] ⇌ Glycylproline [periplasm]. Glycylproline diffusion extracellular to periplasm, no gene assigned.
- ATP [cytosol] + Glycylproline [periplasm] + H2O [cytosol] → ADP [cytosol] + Glycylproline [cytosol] + H+ [cytosol] + phosphate [cytosol]. Glycyl-L-proline transport via ABC system, periplasmatic, no gene assigned.
- Glycyl-L-tyrosine [extracellular space] ⇌ Glycyl-L-tyrosine [periplasm]. Glycyl-L-tyrosine diffusion extracellular to periplasm, no gene assigned.
- ATP [cytosol] + Glycyl-L-tyrosine [periplasm] + H2O [cytosol] → ADP [cytosol] + Glycyl-L-tyrosine [cytosol] + H+ [cytosol] + phosphate [cytosol]. Glycyl-L-tyrosine transport via ABC system, periplasmatic, no gene assigned.
- Glycine [extracellular space] ⇌ Glycine [periplasm]. Glycine diffusion extracellular to periplasm, no gene assigned.
- Glycine [periplasm] + H+ [periplasm] ⇌ Glycine [cytosol] + H+ [cytosol]. Glycine Reversible Transport via Proton Symport, periplasmatic, no gene assigned.
- Guanosine [extracellular space] ⇌ Guanosine [periplasm]. Guanosine diffusion extracellular to periplasm, no gene assigned.
- Guanosine [periplasm] + H+ [periplasm] ⇌ Guanosine [cytosol] + H+ [cytosol]. Guanosine Transport in via Proton Symport Reversible, periplasmatic, no gene assigned.
- H2O [extracellular space] ⇌ H2O [periplasm]. Water diffusion extracellular to periplasm, no gene assigned.
- H2O [periplasm] ⇌ H2O [cytosol]. H2O Transport via Diffusion, periplasmatic, no gene assigned.
- Hexadecanoate (n-C16:0) [extracellular space] ⇌ Hexadecanoate (n-C16:0) [periplasm]. Hexadecanoate (n-C16:0) diffusion extracellular to periplasm, no gene assigned.
- H+ [periplasm] + Hexadecanoate (n-C16:0) [periplasm] → H+ [cytosol] + Hexadecanoate (n-C16:0) [cytosol]. Hexadecanoate transport via proton symport, periplasmatic, no gene assigned.
- hexanesulfonate [extracellular space] ⇌ hexanesulfonate [periplasm]. hexanesulfonate diffusion extracellular to periplasm, no gene assigned.
- ATP [cytosol] + H2O [cytosol] + hexanesulfonate [periplasm] → ADP [cytosol] + H+ [cytosol] + hexanesulfonate [cytosol] + phosphate [cytosol]. hexanesulfonate transport via ABC system, periplasmatic, no gene assigned.
- ATP [cytosol] + H2O [cytosol] + Hg2+ [cytosol] → ADP [cytosol] + H+ [cytosol] + Hg2+ [periplasm] + phosphate [cytosol]. Mercury (Hg+2) ABC transporter, periplasmatic, no gene assigned.
- Hg2+ [extracellular space] ⇌ Hg2+ [periplasm]. Hg2+ diffusion extracellular to periplasm, no gene assigned.
- L-histidine [extracellular space] ⇌ L-histidine [periplasm]. L-histidine diffusion extracellular to periplasm, no gene assigned.
- ATP [cytosol] + H2O [cytosol] + L-histidine [periplasm] → ADP [cytosol] + H+ [cytosol] + L-histidine [cytosol] + phosphate [cytosol]. L-histidine transport via ABC system, periplasmatic (EC 3.6.3.21), no gene assigned.
- Hypoxanthine [extracellular space] ⇌ Hypoxanthine [periplasm]. Hypoxanthine diffusion extracellular to periplasm, no gene assigned.
- Hypoxanthine [periplasm] → Hypoxanthine [cytosol]. Hypoxanthine transport irreversible, periplasmatic, no gene assigned.
- H+ [extracellular space] ⇌ H+ [periplasm]. proton diffusion extracellular to periplasm, no gene assigned.
- L-isoleucine [extracellular space] ⇌ L-isoleucine [periplasm]. L-isoleucine diffusion extracellular to periplasm, no gene assigned.
- ATP [cytosol] + H2O [cytosol] + L-isoleucine [periplasm] → ADP [cytosol] + H+ [cytosol] + L-isoleucine [cytosol] + phosphate [cytosol]. L-isoleucine transport via ABC system, periplasmatic, no gene assigned.
- H+ [periplasm] + L-isoleucine [periplasm] ⇌ H+ [cytosol] + L-isoleucine [cytosol]. L-isoleucine reversible transport via proton symport, periplasmatic, no gene assigned.
- myo-inositol [extracellular space] ⇌ myo-inositol [periplasm]. myo-inositol diffusion extracellular to periplasm, no gene assigned.
- H+ [periplasm] + myo-inositol [periplasm] ⇌ H+ [cytosol] + myo-inositol [cytosol]. Transport of Inositol via Proton Symport, periplasmatic, no gene assigned.
- Inosine [extracellular space] ⇌ Inosine [periplasm]. Inosine diffusion extracellular to periplasm, no gene assigned.
- H+ [periplasm] + Inosine [periplasm] ⇌ H+ [cytosol] + Inosine [cytosol]. Inosine Transport in via Proton Symport, Reversible, periplasmatic, no gene assigned.
- Isethionic acid [extracellular space] ⇌ Isethionic acid [periplasm]. Isethionic acid diffusion extracellular to periplasm, no gene assigned.
- ATP [cytosol] + H2O [cytosol] + Isethionic acid [periplasm] → ADP [cytosol] + H+ [cytosol] + Isethionic acid [cytosol] + phosphate [cytosol]. isethionate transport via ABC system, periplasmatic, no gene assigned.
- D-lactate [extracellular space] ⇌ D-lactate [periplasm]. D-lactate diffusion extracellular to periplasm, no gene assigned.
- H+ [periplasm] + D-lactate [periplasm] ⇌ H+ [cytosol] + D-lactate [cytosol]. D-Lactate Transport via Proton Symport, periplasmatic, no gene assigned.
- L-lactate [extracellular space] ⇌ L-lactate [periplasm]. L-lactate diffusion extracellular to periplasm, no gene assigned.
- H+ [periplasm] + L-lactate [periplasm] ⇌ H+ [cytosol] + L-lactate [cytosol]. L-Lactate Reversible Transport via Proton Symport, periplasmatic, no gene assigned.
- Lactose [extracellular space] ⇌ Lactose [periplasm]. Lactose diffusion extracellular to periplasm, no gene assigned.
- H+ [periplasm] + Lactose [periplasm] ⇌ H+ [cytosol] + Lactose [cytosol]. Lactose transport via proton symport, periplasmatic, no gene assigned.
- L-cysteate(1-) [extracellular space] ⇌ L-cysteate(1-) [periplasm]. L-cysteate(1-) diffusion extracellular to periplasm, no gene assigned.
- L-cysteate(1-) [periplasm] + ATP [cytosol] + H2O [cytosol] → L-cysteate(1-) [cytosol] + ADP [cytosol] + H+ [cytosol] + phosphate [cytosol]. L-cysteate transport via ABC system, periplasmatic, no gene assigned.
- L-leucine [extracellular space] ⇌ L-leucine [periplasm]. L-leucine diffusion extracellular to periplasm, no gene assigned.
- ATP [cytosol] + H2O [cytosol] + L-leucine [periplasm] → ADP [cytosol] + H+ [cytosol] + L-leucine [cytosol] + phosphate [cytosol]. L-leucine transport via ABC system, periplasmatic, no gene assigned.
- H+ [periplasm] + L-leucine [periplasm] ⇌ H+ [cytosol] + L-leucine [cytosol]. L-leucine reversible transport via proton symport, periplasmatic, no gene assigned.
- L-lysine [extracellular space] ⇌ L-lysine [periplasm]. L-lysine diffusion extracellular to periplasm, no gene assigned.
- ATP [cytosol] + H2O [cytosol] + L-lysine [periplasm] → ADP [cytosol] + H+ [cytosol] + L-lysine [cytosol] + phosphate [cytosol]. L-lysine transport via ABC system, periplasmatic (EC 3.6.3.21), no gene assigned.
- H+ [periplasm] + L-lysine [periplasm] ⇌ H+ [cytosol] + L-lysine [cytosol]. L-lysine reversible transport via proton symport, periplasmatic, no gene assigned.
- H+ [periplasm] + L-lysine [cytosol] → H+ [cytosol] + L-lysine [periplasm]. L-lysine transport out via proton antiport (cytoplasm to extracellular), periplasmatic, no gene assigned.
- Maltohexaose [extracellular space] ⇌ Maltohexaose [periplasm]. Maltohexaose diffusion extracellular to periplasm, no gene assigned.
- ATP [cytosol] + H2O [cytosol] + Maltohexaose [periplasm] → ADP [cytosol] + H+ [cytosol] + Maltohexaose [cytosol] + phosphate [cytosol]. maltohexaose transport via ABC system, periplasmatic, no gene assigned.
- maltotriose [extracellular space] ⇌ maltotriose [periplasm]. maltotriose diffusion extracellular to periplasm, no gene assigned.
- ATP [cytosol] + H2O [cytosol] + maltotriose [periplasm] → ADP [cytosol] + H+ [cytosol] + maltotriose [cytosol] + phosphate [cytosol]. Maltotriose transport via ABC system, periplasmatic (EC 3.6.3), no gene assigned.
- Maltose [extracellular space] ⇌ Maltose [periplasm]. Maltose diffusion extracellular to periplasm, no gene assigned.
- ATP [cytosol] + H2O [cytosol] + Maltose [periplasm] → ADP [cytosol] + H+ [cytosol] + Maltose [cytosol] + phosphate [cytosol]. maltose transport via ABC system, periplasmatic (EC 3.6.3.19), no gene assigned.
- Maltose [periplasm] + Phosphoenolpyruvate [cytosol] → Maltose 6-phosphate [cytosol] + Pyruvate [cytosol]. maltose transport via PEP:Pyr PTS, periplasmatic, no gene assigned.
- L-malate [extracellular space] ⇌ L-malate [periplasm]. (S)-malate(2-) diffusion extracellular to periplasm, no gene assigned.
- L-malate [periplasm] + Sodium [periplasm] ⇌ L-malate [cytosol] + Sodium [cytosol]. na1[c]/malate symporter, periplasmatic, no gene assigned.
- H+ [periplasm] + L-malate [periplasm] ⇌ H+ [cytosol] + L-malate [cytosol]. L-malate reversible transport via proton symport, periplasmatic, no gene assigned.
- 2 H+ [periplasm] + L-malate [periplasm] → 2 H+ [cytosol] + L-malate [cytosol]. Malate transport via proton symport (2 H), periplasmatic, no gene assigned.
- D-Mannose 6-phosphate [extracellular space] ⇌ D-Mannose 6-phosphate [periplasm]. D-Mannose 6-phosphate diffusion extracellular to periplasm, no gene assigned.
- D-Mannose 6-phosphate [periplasm] + 2 phosphate [cytosol] → D-Mannose 6-phosphate [cytosol] + 2 phosphate [periplasm]. Mannose-6-phosphate transport via phosphate antiport, periplasmatic, no gene assigned.
- D-Mannose [extracellular space] ⇌ D-Mannose [periplasm]. D-Mannose diffusion extracellular to periplasm, no gene assigned.
- D-Mannose [periplasm] + Phosphoenolpyruvate [cytosol] → D-Mannose 6-phosphate [cytosol] + Pyruvate [cytosol]. D-mannose transport via PEP:Pyr PTS, periplasmatic, no gene assigned.
- Melibiose [extracellular space] ⇌ Melibiose [periplasm]. Melibiose diffusion extracellular to periplasm, no gene assigned.
- ATP [cytosol] + H2O [cytosol] + Melibiose [periplasm] → ADP [cytosol] + H+ [cytosol] + Melibiose [cytosol] + phosphate [cytosol]. melibiose transport via ABC system (import), periplasmatic, no gene assigned.
- L-methionyl-L-alanine [extracellular space] ⇌ L-methionyl-L-alanine [periplasm]. L-methionyl-L-alanine diffusion extracellular to periplasm, no gene assigned.
- ATP [cytosol] + H2O [cytosol] + L-methionyl-L-alanine [periplasm] → ADP [cytosol] + H+ [cytosol] + L-methionyl-L-alanine [cytosol] + phosphate [cytosol]. L-methionyl-L-alanine transport via ABC system, periplasmatic, no gene assigned.
- L-methionine-R-sulfoxide [extracellular space] ⇌ L-methionine-R-sulfoxide [periplasm]. L-methionine-R-sulfoxide diffusion extracellular to periplasm, no gene assigned.
- ATP [cytosol] + H2O [cytosol] + L-methionine-R-sulfoxide [periplasm] → ADP [cytosol] + H+ [cytosol] + L-methionine-R-sulfoxide [cytosol] + phosphate [cytosol]. L-methionine R-oxide transport via ABC system, periplasmatic, no gene assigned.
- L-Methionine Sulfoxide [extracellular space] ⇌ L-Methionine Sulfoxide [periplasm]. L-Methionine Sulfoxide diffusion extracellular to periplasm, no gene assigned.
- ATP [cytosol] + H2O [cytosol] + L-Methionine Sulfoxide [periplasm] → ADP [cytosol] + H+ [cytosol] + L-Methionine Sulfoxide [cytosol] + phosphate [cytosol]. L-methionine S-oxide transport via ABC system, periplasmatic, no gene assigned.
- D-Methionine [extracellular space] ⇌ D-Methionine [periplasm]. D-Methionine diffusion extracellular to periplasm, no gene assigned.
- ATP [cytosol] + H2O [cytosol] + D-Methionine [periplasm] → ADP [cytosol] + H+ [cytosol] + D-Methionine [cytosol] + phosphate [cytosol]. D-methionine transport via ABC system, periplasmatic, no gene assigned.
- L-methionine [extracellular space] ⇌ L-methionine [periplasm]. L-methionine diffusion extracellular to periplasm, no gene assigned.
- ATP [cytosol] + H2O [cytosol] + L-methionine [periplasm] → ADP [cytosol] + H+ [cytosol] + L-methionine [cytosol] + phosphate [cytosol]. L-methionine transport via ABC system, periplasmatic, no gene assigned.
- magnesium [extracellular space] ⇌ magnesium [periplasm]. magnesium diffusion extracellular to periplasm, no gene assigned.
- ATP [cytosol] + H2O [cytosol] + magnesium [periplasm] → ADP [cytosol] + H+ [cytosol] + magnesium [cytosol] + phosphate [cytosol]. magnesium transport via ABC system, periplasmatic, no gene assigned.
- magnesium [cytosol] ⇌ magnesium [periplasm]. magnesium transport in/out via permease (no H+), periplasmatic, no gene assigned.
- Mn2+ [extracellular space] ⇌ Mn2+ [periplasm]. Mn2+ diffusion extracellular to periplasm, no gene assigned.
- H+ [periplasm] + Mn2+ [periplasm] → H+ [cytosol] + Mn2+ [cytosol]. manganese transport in via proton symport, periplasmatic, no gene assigned.
- D-Mannitol [extracellular space] ⇌ D-Mannitol [periplasm]. D-Mannitol diffusion extracellular to periplasm, no gene assigned.
- D-Mannitol [periplasm] + Phosphoenolpyruvate [cytosol] → D-Mannitol 1-phosphate [cytosol] + Pyruvate [cytosol]. mannitol transport via PEP:Pyr PTS, periplasmatic, no gene assigned.
- 3-(n-Morpholino)Propanesulfonic Acid [extracellular space] ⇌ 3-(n-Morpholino)Propanesulfonic Acid [periplasm]. 3-(n-Morpholino)Propanesulfonic Acid diffusion extracellular to periplasm, no gene assigned.
- ATP [cytosol] + H2O [cytosol] + 3-(n-Morpholino)Propanesulfonic Acid [periplasm] → ADP [cytosol] + H+ [cytosol] + 3-(n-Morpholino)Propanesulfonic Acid [cytosol] + phosphate [cytosol]. MOPS transport via ABC system, periplasmatic, no gene assigned.
- methanesulfonate [extracellular space] ⇌ methanesulfonate [periplasm]. methanesulfonate diffusion extracellular to periplasm, no gene assigned.
- ATP [cytosol] + H2O [cytosol] + methanesulfonate [periplasm] → ADP [cytosol] + H+ [cytosol] + methanesulfonate [cytosol] + phosphate [cytosol]. methanesulfonate transport via ABC system (periplasm), periplasmatic, no gene assigned.
- Sodium [extracellular space] ⇌ Sodium [periplasm]. Sodium diffusion extracellular to periplasm, no gene assigned.
- H+ [periplasm] + Sodium [cytosol] → H+ [cytosol] + Sodium [periplasm]. sodium transport out via proton antiport, periplasmatic, no gene assigned.
- Ammonium [periplasm] ⇌ Ammonium [cytosol]. Transport of Ammonium ion, periplasmatic, no gene assigned.
- Ammonium [extracellular space] ⇌ Ammonium [periplasm]. Ammonium diffusion extracellular to periplasm, no gene assigned.
- nickel [extracellular space] ⇌ nickel [periplasm]. nickel diffusion extracellular to periplasm, no gene assigned.
- ATP [cytosol] + H2O [cytosol] + nickel [periplasm] → ADP [cytosol] + H+ [cytosol] + nickel [cytosol] + phosphate [cytosol]. nickel transport via ABC system, periplasmatic, no gene assigned.
- NMN [extracellular space] ⇌ NMN [periplasm]. NMN diffusion extracellular to periplasm, no gene assigned.
- NMN [periplasm] → NMN [cytosol]. NMN permease, periplasmatic, no gene assigned.
- Nitrite [extracellular space] ⇌ Nitrite [periplasm]. Nitrite diffusion extracellular to periplasm, no gene assigned.
- H+ [periplasm] + Nitrite [periplasm] ⇌ H+ [cytosol] + Nitrite [cytosol]. nitrite transport in via proton symport, reversible, periplasmatic, no gene assigned.
- Nitrate [extracellular space] ⇌ Nitrate [periplasm]. Nitrate diffusion extracellular to periplasm, no gene assigned.
- H+ [periplasm] + Nitrate [periplasm] → H+ [cytosol] + Nitrate [cytosol]. nitrate transport in via proton symport, periplasmatic, no gene assigned.
- O2 [periplasm] → O2 [cytosol]. O2 transport in via diffusion, periplasmatic, no gene assigned.
- O2 [extracellular space] ⇌ O2 [periplasm]. O2 diffusion extracellular to periplasm, no gene assigned.
- octadecanoate (n-C18:0) [extracellular space] ⇌ octadecanoate (n-C18:0) [periplasm]. octadecanoate (n-C18:0) diffusion extracellular to periplasm, no gene assigned.
- H+ [periplasm] + octadecanoate (n-C18:0) [periplasm] → H+ [cytosol] + octadecanoate (n-C18:0) [cytosol]. Octadecanoate transport via proton symport, periplasmatic, no gene assigned.
- oxalate(2-) [cytosol] → oxalate(2-) [periplasm]. Oxalate secretion by diffusion, periplasmatic, no gene assigned.
- oxalate(2-) [extracellular space] ⇌ oxalate(2-) [periplasm]. oxalate(2-) diffusion extracellular to periplasm, no gene assigned.
- Lead [extracellular space] ⇌ Lead [periplasm]. Lead diffusion extracellular to periplasm, no gene assigned.
- ATP [cytosol] + H2O [cytosol] + Lead [cytosol] → ADP [cytosol] + H+ [cytosol] + Lead [periplasm] + phosphate [cytosol]. Lead (Pb+2) ABC transporter, periplasmatic, no gene assigned.
- Protoheme [extracellular space] ⇌ Protoheme [periplasm]. Protoheme diffusion extracellular to periplasm, no gene assigned.
- ATP [cytosol] + H2O [cytosol] + Protoheme [periplasm] → ADP [cytosol] + H+ [cytosol] + Protoheme [cytosol] + phosphate [cytosol]. Heme transport via ABC system, periplasmatic, no gene assigned.
- L-phenylalanine [extracellular space] ⇌ L-phenylalanine [periplasm]. L-phenylalanine diffusion extracellular to periplasm, no gene assigned.
- H+ [periplasm] + L-phenylalanine [periplasm] ⇌ H+ [cytosol] + L-phenylalanine [cytosol]. L-phenylalanine reversible transport via proton symport, periplasmatic, no gene assigned.
- ATP [cytosol] + H2O [cytosol] + phosphate [periplasm] → ADP [cytosol] + H+ [cytosol] + 2 phosphate [cytosol]. phosphate transport via ABC system, periplasmatic, no gene assigned.
- H+ [periplasm] + phosphate [periplasm] → H+ [cytosol] + phosphate [cytosol]. PIt6b irreversible, periplasmatic, no gene assigned.
- 3 Sodium [periplasm] + phosphate [periplasm] → 3 Sodium [cytosol] + phosphate [cytosol]. PIt7ir, periplasmatic, no gene assigned.
- phosphate [extracellular space] ⇌ phosphate [periplasm]. hydrogenphosphate diffusion extracellular to periplasm, no gene assigned.
- (R)-Pantothenate [extracellular space] ⇌ (R)-Pantothenate [periplasm]. (R)-Pantothenate diffusion extracellular to periplasm, no gene assigned.
- Sodium [periplasm] + (R)-Pantothenate [periplasm] → Sodium [cytosol] + (R)-Pantothenate [cytosol]. Pantothenate sodium symporter, periplasmatic, no gene assigned.
- H+ [cytosol] + Diphosphate [cytosol] → H+ [periplasm] + Diphosphate [periplasm]. Diphosphate export via proton symport, periplasmatic, no gene assigned.
- Diphosphate [extracellular space] ⇌ Diphosphate [periplasm]. Diphosphate diffusion extracellular to periplasm, no gene assigned.
- Phenylpropanoate [extracellular space] ⇌ Phenylpropanoate [periplasm]. Phenylpropanoate diffusion extracellular to periplasm, no gene assigned.
- H+ [periplasm] + Phenylpropanoate [periplasm] ⇌ H+ [cytosol] + Phenylpropanoate [cytosol]. 3-phenylpropionate transport via proton symport, reversible, periplasmatic, no gene assigned.
- L-proline [extracellular space] ⇌ L-proline [periplasm]. L-proline diffusion extracellular to periplasm, no gene assigned.
- L-proline [periplasm] ⇌ L-proline [cytosol]. Transport of Proline via Pat4, periplasmatic, no gene assigned.
- ATP [cytosol] + H2O [cytosol] + L-proline [periplasm] → ADP [cytosol] + H+ [cytosol] + phosphate [cytosol] + L-proline [cytosol]. L-proline transport via ABC system, periplasmatic, no gene assigned.
- H+ [periplasm] + L-proline [periplasm] → H+ [cytosol] + L-proline [cytosol]. L proline transport in via proton symport, periplasmatic, no gene assigned.
- Sodium [periplasm] + L-proline [periplasm] → Sodium [cytosol] + L-proline [cytosol]. Na+/Proline-L Symporter, periplasmatic, no gene assigned.
- Putrescine [extracellular space] ⇌ Putrescine [periplasm]. Putrescine diffusion extracellular to periplasm, no gene assigned.
- ATP [cytosol] + H2O [cytosol] + Putrescine [periplasm] → ADP [cytosol] + H+ [cytosol] + phosphate [cytosol] + Putrescine [cytosol]. Putrescine-ABC transport, periplasmatic (EC 3.6.3.31), no gene assigned.
- H+ [periplasm] + Putrescine [periplasm] → H+ [cytosol] + Putrescine [cytosol]. putrescine transport in via proton symport, periplasmatic, no gene assigned.
- Raffinose [extracellular space] ⇌ Raffinose [periplasm]. Raffinose diffusion extracellular to periplasm, no gene assigned.
- ATP [cytosol] + H2O [cytosol] + Raffinose [periplasm] → ADP [cytosol] + H+ [cytosol] + phosphate [cytosol] + Raffinose [cytosol]. raffinose transport via ABC system (import), periplasmatic, no gene assigned.
- D-ribose [extracellular space] ⇌ D-ribose [periplasm]. D-ribose diffusion extracellular to periplasm, no gene assigned.
- ATP [cytosol] + H2O [cytosol] + D-ribose [periplasm] → ADP [cytosol] + H+ [cytosol] + phosphate [cytosol] + D-ribose [cytosol]. D-ribose transport via ABC system, periplasmatic (EC 3.6.3.17), no gene assigned.
- ATP [cytosol] + H2O [cytosol] + D-ribose [cytosol] → ADP [cytosol] + H+ [cytosol] + phosphate [cytosol] + D-ribose [periplasm]. D-ribose transport out via ABC system, periplasmatic, no gene assigned.
- L-Rhamnose [extracellular space] ⇌ L-Rhamnose [periplasm]. L-Rhamnose diffusion extracellular to periplasm, no gene assigned.
- H+ [periplasm] + L-Rhamnose [periplasm] ⇌ H+ [cytosol] + L-Rhamnose [cytosol]. L-rhamnose transport via proton symport, periplasmatic, no gene assigned.
- Salicin [extracellular space] ⇌ Salicin [periplasm]. Salicin diffusion extracellular to periplasm, no gene assigned.
- Phosphoenolpyruvate [cytosol] + Salicin [periplasm] → Pyruvate [cytosol] + Salicin 6-phosphate [cytosol]. salicin transport via PEP:Pyr PTS, periplasmatic, no gene assigned.
- D-glucitol [extracellular space] ⇌ D-glucitol [periplasm]. D-glucitol diffusion extracellular to periplasm, no gene assigned.
- Phosphoenolpyruvate [cytosol] + D-glucitol [periplasm] → Pyruvate [cytosol] + D-Sorbitol 6-phosphate [cytosol]. D sorbitol transport via PEPPyr PTS, periplasmatic, no gene assigned.
- H+ [periplasm] + D-glucitol [periplasm] ⇌ H+ [cytosol] + D-glucitol [cytosol]. D sorbitol transport in via proton symport, periplasmatic, no gene assigned.
- D-serine [extracellular space] ⇌ D-serine [periplasm]. D-serine diffusion extracellular to periplasm, no gene assigned.
- H+ [periplasm] + D-serine [periplasm] ⇌ H+ [cytosol] + D-serine [cytosol]. d_Serine transport via proton symport, periplasmatic, no gene assigned.
- L-serine [extracellular space] ⇌ L-serine [periplasm]. L-serine diffusion extracellular to periplasm, no gene assigned.
- H+ [periplasm] + L-serine [periplasm] ⇌ H+ [cytosol] + L-serine [cytosol]. L-serine reversible transport via proton symport, periplasmatic, no gene assigned.
- Siroheme [extracellular space] ⇌ Siroheme [periplasm]. Siroheme diffusion extracellular to periplasm, no gene assigned.
- ATP [cytosol] + H2O [cytosol] + Siroheme [periplasm] → ADP [cytosol] + H+ [cytosol] + phosphate [cytosol] + Siroheme [cytosol]. Siroheme transport via ABC system, periplasmatic, no gene assigned.
- sulfate [extracellular space] ⇌ sulfate [periplasm]. sulfate diffusion extracellular to periplasm, no gene assigned.
- H+ [periplasm] + sulfate [periplasm] ⇌ H+ [cytosol] + sulfate [cytosol]. sulfate transport in via proton symport, periplasmatic, no gene assigned.
- ATP [cytosol] + H2O [cytosol] + sulfate [periplasm] → ADP [cytosol] + H+ [cytosol] + phosphate [cytosol] + sulfate [cytosol]. sulfate transport via ABC system, periplasmatic (EC 3.6.3.25), no gene assigned.
- Spermidine [extracellular space] ⇌ Spermidine [periplasm]. Spermidine diffusion extracellular to periplasm, no gene assigned.
- ATP [cytosol] + H2O [cytosol] + Spermidine [periplasm] → ADP [cytosol] + H+ [cytosol] + phosphate [cytosol] + Spermidine [cytosol]. spermidine transport via ABC system, periplasmatic (EC 3.6.3.31), no gene assigned.
- Stachyose [extracellular space] ⇌ Stachyose [periplasm]. Stachyose diffusion extracellular to periplasm, no gene assigned.
- ATP [cytosol] + H2O [cytosol] + Stachyose [periplasm] → ADP [cytosol] + H+ [cytosol] + phosphate [cytosol] + Stachyose [cytosol]. stachyose transport via ABC system (import), periplasmatic, no gene assigned.
- Sucrose [extracellular space] ⇌ Sucrose [periplasm]. Sucrose diffusion extracellular to periplasm, no gene assigned.
- Phosphoenolpyruvate [cytosol] + Sucrose [periplasm] → Pyruvate [cytosol] + Sucrose 6-phosphate [cytosol]. sucrose transport via PEP:Pyr PTS, periplasmatic, no gene assigned.
- sulfoacetate [extracellular space] ⇌ sulfoacetate [periplasm]. sulfoacetate diffusion extracellular to periplasm, no gene assigned.
- ATP [cytosol] + H2O [cytosol] + sulfoacetate [periplasm] → ADP [cytosol] + H+ [cytosol] + phosphate [cytosol] + sulfoacetate [cytosol]. sulfoacetate transport via ABC system, periplasmatic, no gene assigned.
- Taurine [extracellular space] ⇌ Taurine [periplasm]. Taurine diffusion extracellular to periplasm, no gene assigned.
- ATP [cytosol] + H2O [cytosol] + Taurine [periplasm] → ADP [cytosol] + H+ [cytosol] + phosphate [cytosol] + Taurine [cytosol]. taurine transport via ABC system, periplasmatic (EC 3.6.3.36), no gene assigned.
- Thiamin [extracellular space] ⇌ Thiamin [periplasm]. Thiamin diffusion extracellular to periplasm, no gene assigned.
- ATP [cytosol] + H2O [cytosol] + Thiamin [periplasm] → ADP [cytosol] + H+ [cytosol] + phosphate [cytosol] + Thiamin [cytosol]. thiamine transport via ABC system, periplasmatic, no gene assigned.
- H+ [cytosol] + Thiamin [periplasm] ⇌ H+ [periplasm] + Thiamin [cytosol]. Thiamine Transport in via Proton Antiport, periplasmatic, no gene assigned.
- L-threonine [extracellular space] ⇌ L-threonine [periplasm]. L-threonine diffusion extracellular to periplasm, no gene assigned.
- H+ [periplasm] + L-threonine [periplasm] ⇌ H+ [cytosol] + L-threonine [cytosol]. L-threonine reversible transport via proton symport, periplasmatic, no gene assigned.
- Thymidine [extracellular space] ⇌ Thymidine [periplasm]. Thymidine diffusion extracellular to periplasm, no gene assigned.
- H+ [periplasm] + Thymidine [periplasm] ⇌ H+ [cytosol] + Thymidine [cytosol]. Thymidine Transport in via Proton Symport Reversible, periplasmatic, no gene assigned.
- Trehalose [extracellular space] ⇌ Trehalose [periplasm]. Trehalose diffusion extracellular to periplasm, no gene assigned.
- Phosphoenolpyruvate [cytosol] + Trehalose [periplasm] → Pyruvate [cytosol] + alpha,alpha-Trehalose 6-phosphate [cytosol]. trehalose transport via PEP:Pyr PTS, periplasmatic (EC 2.7.1.69), no gene assigned.
- L-tryptophan [extracellular space] ⇌ L-tryptophan [periplasm]. L-tryptophan diffusion extracellular to periplasm, no gene assigned.
- H+ [periplasm] + L-tryptophan [periplasm] ⇌ H+ [cytosol] + L-tryptophan [cytosol]. L-tryptophan reversible transport via proton symport, periplasmatic, no gene assigned.
- thiosulfate(2-) [extracellular space] ⇌ thiosulfate(2-) [periplasm]. thiosulfate(2-) diffusion extracellular to periplasm, no gene assigned.
- ATP [cytosol] + H2O [cytosol] + thiosulfate(2-) [periplasm] → ADP [cytosol] + H+ [cytosol] + phosphate [cytosol] + thiosulfate(2-) [cytosol]. thiosulfate transport via ABC system, periplasmatic (EC 3.6.3.25), no gene assigned.
- tetradecanoate (n-C14:0) [extracellular space] ⇌ tetradecanoate (n-C14:0) [periplasm]. tetradecanoate (n-C14:0) diffusion extracellular to periplasm, no gene assigned.
- H+ [periplasm] + tetradecanoate (n-C14:0) [periplasm] → H+ [cytosol] + tetradecanoate (n-C14:0) [cytosol]. Tetradecanoate transport via proton symport, periplasmatic, no gene assigned.
- L-tyrosine [extracellular space] ⇌ L-tyrosine [periplasm]. L-tyrosine diffusion extracellular to periplasm, no gene assigned.
- H+ [periplasm] + L-tyrosine [periplasm] ⇌ H+ [cytosol] + L-tyrosine [cytosol]. L-tyrosine reversible transport via proton symport, periplasmatic, no gene assigned.
- uracil [extracellular space] ⇌ uracil [periplasm]. uracil diffusion extracellular to periplasm, no gene assigned.
- H+ [periplasm] + uracil [periplasm] → H+ [cytosol] + uracil [cytosol]. uracil transport in via proton symport, periplasmatic, no gene assigned.
- Uridine [extracellular space] ⇌ Uridine [periplasm]. Uridine diffusion extracellular to periplasm, no gene assigned.
- H+ [periplasm] + Uridine [periplasm] ⇌ H+ [cytosol] + Uridine [cytosol]. Uridine Transport in via Proton Symport Reversible, periplasmatic, no gene assigned.
- L-valine [extracellular space] ⇌ L-valine [periplasm]. L-valine diffusion extracellular to periplasm, no gene assigned.
- ATP [cytosol] + H2O [cytosol] + L-valine [periplasm] → ADP [cytosol] + H+ [cytosol] + phosphate [cytosol] + L-valine [cytosol]. L-valine transport via ABC system, periplasmatic, no gene assigned.
- H+ [periplasm] + L-valine [periplasm] ⇌ H+ [cytosol] + L-valine [cytosol]. L-valine reversible transport via proton symport, periplasmatic, no gene assigned.
- Xanthine [extracellular space] ⇌ Xanthine [periplasm]. Xanthine diffusion extracellular to periplasm, no gene assigned.
- H+ [periplasm] + Xanthine [periplasm] → H+ [cytosol] + Xanthine [cytosol]. xanthine transport in via proton symport, periplasmatic, no gene assigned.
- aldehydo-D-xylose [extracellular space] ⇌ aldehydo-D-xylose [periplasm]. aldehydo-D-xylose diffusion extracellular to periplasm, no gene assigned.
- ATP [cytosol] + H2O [cytosol] + aldehydo-D-xylose [periplasm] → ADP [cytosol] + H+ [cytosol] + phosphate [cytosol] + aldehydo-D-xylose [cytosol]. D-xylose transport via ABC system, periplasmatic, no gene assigned.
- aldehydo-D-xylose [periplasm] ⇌ aldehydo-D-xylose [cytosol]. D-Xylose Reversible Transport, periplasmatic, no gene assigned.